# Efferocytosis - Fusarium vanettenii
KEGG pathway nhe04148
Organism: Fusarium vanettenii (Eukaryotes > Fungi > Ascomycetes > Sordariomycetes)
Derived from the reference map by orthology, which does not show that the pathway is active here.
Class: Cellular Processes > Transport and catabolism

Interactions and regulation (reference wiring, genes placed by orthology):
  NECHADRAFT_39061 [DRS2] binds NECHADRAFT_69306 [TMEM30].
  NECHADRAFT_39061 [DRS2] changes state to Phosphatidylserine.
  NECHADRAFT_102393 [RAB5C]/NECHADRAFT_62851 [RAB5C] binds NECHADRAFT_64142 [VPS3] group (NECHADRAFT_64142 [VPS3], NECHADRAFT_90330 [VPS8], NECHADRAFT_102948 [VPS11], NECHADRAFT_70388 [VPS16], NECHADRAFT_71145 [VPS18], NECHADRAFT_68428 [VPS33A]).
  NECHADRAFT_62996 [DUSP2S] inhibits FUS3.
  FUS3 indirectly induces expression of NECHADRAFT_65434 [ATP2A].
  NECHADRAFT_67218 [PQLC2]/NECHADRAFT_83499 [PQLC2]/NECHADRAFT_46967 [PQLC2] changes state to L-Arginine.
  NECHADRAFT_102948 [VPS11] group (NECHADRAFT_102948 [VPS11], NECHADRAFT_70388 [VPS16], NECHADRAFT_71145 [VPS18], NECHADRAFT_68428 [VPS33A], NECHADRAFT_101381 [VPS39], NECHADRAFT_92621 [VPS41]) binds NECHADRAFT_71983 [RAB7A].

Genes:
  NECHADRAFT_104662: hypothetical protein [K04718; EC 2.7.1.91]
  FUS3 (NECHADRAFT_103967): hypothetical protein [K04371; EC 2.7.11.24]
  NECHADRAFT_65434: hypothetical protein [K05853; EC 7.2.2.10]
  NECHADRAFT_58353: hypothetical protein [K04441; EC 2.7.11.24]
  NECHADRAFT_62996: hypothetical protein [K04459; EC 3.1.3.16, 3.1.3.48]
  NECHADRAFT_39061: hypothetical protein [K14802; EC 7.6.2.1]
  NECHADRAFT_69306: hypothetical protein [K26935]
  NECHADRAFT_67614: hypothetical protein [K04392]
  NECHADRAFT_102393: hypothetical protein [K07889]
  NECHADRAFT_62851: hypothetical protein [K07889]
  NECHADRAFT_64142: hypothetical protein [K20177]
  NECHADRAFT_90330: hypothetical protein [K20178]
  NECHADRAFT_102948: hypothetical protein [K20179]
  NECHADRAFT_70388: hypothetical protein [K20180]
  NECHADRAFT_71145: hypothetical protein [K20181]
  NECHADRAFT_68428: hypothetical protein [K20182]
  NECHADRAFT_101381: hypothetical protein [K20183]
  NECHADRAFT_92621: hypothetical protein [K20184]
  NECHADRAFT_71983: hypothetical protein [K07897; EC 3.6.5.2]
  NECHADRAFT_67218: hypothetical protein [K23678]
  NECHADRAFT_83499: hypothetical protein [K23678]
  NECHADRAFT_46967: hypothetical protein [K23678]
  NECHADRAFT_60667: hypothetical protein [K01476; EC 3.5.3.1]
  NECHADRAFT_74229: hypothetical protein [K01476; EC 3.5.3.1]
  NECHADRAFT_43890: hypothetical protein [K01476; EC 3.5.3.1]
  NECHADRAFT_63797: hypothetical protein [K01581; EC 4.1.1.17]
  NECHADRAFT_103366: hypothetical protein [K00411; EC 7.1.1.8]
  NECHADRAFT_36023: hypothetical protein [K01052; EC 3.1.1.13]
